Pyridoxine 5'-phosphate biosynthesis in Microbispora cellulosiformans

Class: Cofactor biosynthesis. Proteins placed by automatic annotation (unreviewed entries).

Sub-pathway: pyridoxine 5'-phosphate from D-erythrose 4-phosphate
Step 3 of 5: phosphoserine transaminase (EC 2.6.1.52). Genes: serC (F5972_03445, A0A5J5KC94)
  O-phospho-L-serine + 2-oxoglutarate = 3-phosphooxypyruvate + L-glutamate [RHEA:14329]
  4-(phosphooxy)-L-threonine + 2-oxoglutarate = (R)-3-hydroxy-2-oxo-4-phosphooxybutanoate + L-glutamate [RHEA:16573]
